Organism: Leptospira fletcheri. Proteins placed by automatic annotation (unreviewed entries).

Sub-pathway: IMP from hypoxanthine
Step 1 of 1: hypoxanthine phosphoribosyltransferase (EC 2.4.2.8). Genes: hpt (EHO60_05035, A0A4R9GI20)
  IMP + diphosphate = hypoxanthine + 5-phospho-alpha-D-ribose 1-diphosphate [RHEA:17973]
  GMP + diphosphate = guanine + 5-phospho-alpha-D-ribose 1-diphosphate [RHEA:25424]

Pathway: IMP biosynthesis via salvage pathway (purine metabolism) in Leptospira fletcheri.
